Biotin metabolism - Blattabacterium Cpu (Cryptocercus punctulatus)
KEGG pathway bcp00780
Organism: Blattabacterium Cpu (Cryptocercus punctulatus) (Prokaryotes > Bacteria > Bacteroidota > Blattabacterium)
Projected from a reference pathway through KEGG orthologs, so not all of it need apply to this organism.
Class: Metabolism > Metabolism of cofactors and vitamins

## Pimeloyl-ACP biosynthesis, BioC-BioH pathway, malonyl-ACP => pimeloyl-ACP (module M00572, partly present)
(1) Malonyl-[acyl-carrier protein] => Malonyl-[acp] methyl ester. Reaction R09543. No gene is listed for this step.
(2) Malonyl-[acp] methyl ester => 3-Ketoglutaryl-[acp] methyl ester. Malonyl-[acp] methyl ester + Malonyl-[acyl-carrier protein] <=> 3-Ketoglutaryl-[acp] methyl ester + CO2 + Acyl-carrier protein (R10115, EC 2.3.1.179). Catalysed by 3-oxoacyl-[acyl-carrier-protein] synthase II: fabF (BLBCPU_071).
(3) 3-Ketoglutaryl-[acp] methyl ester => 3-Hydroxyglutaryl-[acp] methyl ester. 3-Ketoglutaryl-[acp] methyl ester + NADPH + H+ <=> 3-Hydroxyglutaryl-[acp] methyl ester + NADP+ (R10116, EC 1.1.1.100). Catalysed by 3-oxoacyl-[acyl-carrier protein] reductase: fabG (BLBCPU_056).
(4) 3-Hydroxyglutaryl-[acp] methyl ester => Enoylglutaryl-[acp] methyl ester. Reaction R10117. No gene is listed for this step.
(5) Enoylglutaryl-[acp] methyl ester => Glutaryl-[acp] methyl ester. Enoylglutaryl-[acp] methyl ester + NADPH + H+ <=> Glutaryl-[acp] methyl ester + NADP+ (R10118, EC 1.3.1.10). Catalysed by enoyl-[acyl-carrier protein] reductase I: fabI (BLBCPU_326).
(6) Glutaryl-[acp] methyl ester => 3-Ketopimeloyl-[acp] methyl ester. Glutaryl-[acp] methyl ester + Malonyl-[acyl-carrier protein] <=> 3-Ketopimeloyl-[acp] methyl ester + CO2 + Acyl-carrier protein (R10119, EC 2.3.1.179). Catalysed by 3-oxoacyl-[acyl-carrier-protein] synthase II: fabF.
(7) 3-Ketopimeloyl-[acp] methyl ester => 3-Hydroxypimeloyl-[acp] methyl ester. 3-Ketopimeloyl-[acp] methyl ester + NADPH + H+ <=> 3-Hydroxypimeloyl-[acp] methyl ester + NADP+ (R10120, EC 1.1.1.100). Catalysed by 3-oxoacyl-[acyl-carrier protein] reductase: fabG.
(8) 3-Hydroxypimeloyl-[acp] methyl ester => Enoylpimeloyl-[acp] methyl ester. Reaction R10121. No gene is listed for this step.
(9) Enoylpimeloyl-[acp] methyl ester => Pimeloyl-[acyl-carrier protein] methyl ester. Enoylpimeloyl-[acp] methyl ester + NADPH + H+ <=> Pimeloyl-[acyl-carrier protein] methyl ester + NADP+ (R10122, EC 1.3.1.10). Catalysed by enoyl-[acyl-carrier protein] reductase I: fabI.
(10) Pimeloyl-[acyl-carrier protein] methyl ester => Pimeloyl-[acyl-carrier protein]. Reaction R09725. No gene is listed for this step.

## Further reactions
* Biotin => Biotinyl-5'-AMP. ATP + Biotin <=> Diphosphate + Biotinyl-5'-AMP (R01074, EC 6.3.4.15). Catalysed by BirA family transcriptional regulator, biotin operon repressor / biotin---[acetyl-CoA-carboxylase] ligase: birA (BLBCPU_212).
* Biotinyl-5'-AMP => Holo-[carboxylase]. Biotinyl-5'-AMP + Apo-[carboxylase] <=> AMP + Holo-[carboxylase] (R05145, EC 6.3.4.15). Catalysed by BirA family transcriptional regulator, biotin operon repressor / biotin---[acetyl-CoA-carboxylase] ligase: birA.
